# Porphyrin metabolism - Trichoderma asperellum
KEGG pathway tasp00860
Organism: Trichoderma asperellum (Eukaryotes > Fungi > Ascomycetes > Sordariomycetes)
The steps and any description are KEGG's general ones. This genome's genes are matched to them by orthology.
Class: Metabolism > Metabolism of cofactors and vitamins

## Heme biosynthesis, animals and fungi, glycine => heme (module M00868, complete in this genome)
1. Glycine => 5-Aminolevulinate. Succinyl-CoA + Glycine <=> 5-Aminolevulinate + CoA + CO2 (R00830, EC 2.3.1.37). Catalysed by 5-aminolevulinate synthase: ALV1 (36613137).
2. 5-Aminolevulinate => Porphobilinogen. 2 5-Aminolevulinate <=> Porphobilinogen + 2 H2O (R00036, EC 4.2.1.24). Catalysed by porphobilinogen synthase: HEM2 (36619368).
3. Porphobilinogen => Hydroxymethylbilane. 4 Porphobilinogen + H2O <=> Hydroxymethylbilane + 4 Ammonia (R00084, EC 2.5.1.61). Catalysed by hydroxymethylbilane synthase: TrAFT101_006083 (36610869), TrAFT101_008312 (36618047).
4. Hydroxymethylbilane => Uroporphyrinogen III. Hydroxymethylbilane <=> Uroporphyrinogen III + H2O (R03165, EC 4.2.1.75). Catalysed by uroporphyrinogen-III synthase: TrAFT101_003287 (36607719).
5. Uroporphyrinogen III => Coproporphyrinogen III. Uroporphyrinogen III <=> Coproporphyrinogen III + 4 CO2 (R03197, EC 4.1.1.37). Catalysed by uroporphyrinogen decarboxylase: HEM12 (36612463).
6. Coproporphyrinogen III => Protoporphyrinogen IX. Coproporphyrinogen III + Oxygen <=> Protoporphyrinogen IX + 2 CO2 + 2 H2O (R03220, EC 1.3.3.3). Catalysed by coproporphyrinogen III oxidase: TrAFT101_007440 (36617136).
7. Protoporphyrinogen IX => Protoporphyrin. Protoporphyrinogen IX + 3 Oxygen <=> Protoporphyrin + 3 Hydrogen peroxide (R03222, EC 1.3.3.4). Catalysed by protoporphyrinogen/coproporphyrinogen III oxidase: TrAFT101_003455 (36610578).
8. Protoporphyrin => Heme. Protoporphyrin + Fe2+ <=> Heme + 2 H+ (R00310, EC 4.98.1.1). Catalysed by protoporphyrin/coproporphyrin ferrochelatase: TrAFT101_001281 (36611687).

## Heme biosynthesis, plants and bacteria, glutamate => heme (module M00121, partly present)
1. L-Glutamate => L-Glutamyl-tRNA(Glu). tRNA(Glu) + L-Glutamate + ATP <=> L-Glutamyl-tRNA(Glu) + Diphosphate + AMP (R05578, EC 6.1.1.17). Catalysed by glutamyl-tRNA synthetase: TrAFT101_008454 (36610781), TrAFT101_011643 (36618453).
2. L-Glutamyl-tRNA(Glu) => (S)-4-Amino-5-oxopentanoate. Reaction R04109. No gene is listed for this step.
3. (S)-4-Amino-5-oxopentanoate => 5-Aminolevulinate. 5-Aminolevulinate <=> (S)-4-Amino-5-oxopentanoate (R02272, EC 5.4.3.8). Catalysed by glutamate-1-semialdehyde 2,1-aminomutase: TrAFT101_007200 (36618581).
4. 5-Aminolevulinate => Porphobilinogen. Reaction R00036 (HEM2), as in step 2 of module M00868.
5. Porphobilinogen => Hydroxymethylbilane. Reaction R00084 (TrAFT101_006083, TrAFT101_008312), as in step 3 of module M00868.
6. Hydroxymethylbilane => Uroporphyrinogen III. Reaction R03165 (TrAFT101_003287), as in step 4 of module M00868.
7. Uroporphyrinogen III => Coproporphyrinogen III. Reaction R03197 (HEM12), as in step 5 of module M00868.
8. Coproporphyrinogen III => Protoporphyrinogen IX. Reaction R03220 (TrAFT101_007440), as in step 6 of module M00868.
9. Protoporphyrinogen IX => Protoporphyrin. Reaction R03222 (TrAFT101_003455), as in step 7 of module M00868.
10. Protoporphyrin => Heme. Reaction R00310 (TrAFT101_001281), as in step 8 of module M00868.

## Siroheme biosynthesis, glutamyl-tRNA => siroheme (module M00846, partly present)
1. L-Glutamyl-tRNA(Glu) => (S)-4-Amino-5-oxopentanoate. Reaction R04109. No gene is listed for this step.
2. (S)-4-Amino-5-oxopentanoate => 5-Aminolevulinate. Reaction R02272 (TrAFT101_007200), as in step 3 of module M00121.
3. 5-Aminolevulinate => Porphobilinogen. Reaction R00036 (HEM2), as in step 2 of module M00868.
4. Porphobilinogen => Hydroxymethylbilane. Reaction R00084 (TrAFT101_006083, TrAFT101_008312), as in step 3 of module M00868.
5. Hydroxymethylbilane => Uroporphyrinogen III. Reaction R03165 (TrAFT101_003287), as in step 4 of module M00868.
6. Uroporphyrinogen III => Precorrin 2. 2 S-Adenosyl-L-methionine + Uroporphyrinogen III <=> 2 S-Adenosyl-L-homocysteine + Precorrin 2 (R03194, EC 2.1.1.107). Catalysed by uroporphyrin-III C-methyltransferase: TrAFT101_009905 (36608355).
7. Precorrin 2 => Sirohydrochlorin. Precorrin 2 + NAD+ <=> Sirohydrochlorin + NADH + H+ (R03947, EC 1.3.1.76). Catalysed by precorrin-2 dehydrogenase / sirohydrochlorin ferrochelatase: TrAFT101_002096 (36616175).
8. Sirohydrochlorin => Siroheme. Siroheme + 2 H+ <=> Fe2+ + Sirohydrochlorin (R02864, EC 4.99.1.4). Catalysed by precorrin-2 dehydrogenase / sirohydrochlorin ferrochelatase: TrAFT101_002096.

## Heme biosynthesis, bacteria, glutamyl-tRNA => coproporphyrin III => heme (module M00926, partly present)
1. L-Glutamyl-tRNA(Glu) => (S)-4-Amino-5-oxopentanoate. Reaction R04109. No gene is listed for this step.
2. (S)-4-Amino-5-oxopentanoate => 5-Aminolevulinate. Reaction R02272 (TrAFT101_007200), as in step 3 of module M00121.
3. 5-Aminolevulinate => Porphobilinogen. Reaction R00036 (HEM2), as in step 2 of module M00868.
4. Porphobilinogen => Hydroxymethylbilane. Reaction R00084 (TrAFT101_006083, TrAFT101_008312), as in step 3 of module M00868.
5. Hydroxymethylbilane => Uroporphyrinogen III. Reaction R03165 (TrAFT101_003287), as in step 4 of module M00868.
6. Uroporphyrinogen III => Coproporphyrinogen III. Reaction R03197 (HEM12), as in step 5 of module M00868.
7. Coproporphyrinogen III => Coproporphyrin III. Coproporphyrinogen III + 3 Oxygen <=> Coproporphyrin III + 3 Hydrogen peroxide (R04178, EC 1.3.3.15). Catalysed by protoporphyrinogen/coproporphyrinogen III oxidase: TrAFT101_003455.
8. Coproporphyrin III => Fe-coproporphyrin III. Fe-coproporphyrin III + 2 H+ <=> Coproporphyrin III + Fe2+ (R11329, EC 4.99.1.9). Catalysed by protoporphyrin/coproporphyrin ferrochelatase: TrAFT101_001281.
9. Fe-coproporphyrin III => Heme. Reaction R11522. No gene is listed for this step.

## Further reactions
* Uroporphyrinogen I => Coproporphyrinogen I. Uroporphyrinogen I <=> Coproporphyrinogen I + 4 CO2 (R04972, EC 4.1.1.37). Catalysed by uroporphyrinogen decarboxylase: HEM12.
* Fe2+ => Fe3+. Oxygen + 4 Fe2+ + 4 H+ <=> 4 Fe3+ + 2 H2O (R00078, EC 1.16.3.1). Catalysed by frataxin: TrAFT101_003585 (36611503).
* Bilirubin => Biliverdin. 2 Bilirubin + Oxygen <=> 2 Biliverdin + 2 H2O (R02394, EC 1.3.3.5). Catalysed by bilirubin oxidase: TrAFT101_000308 (36614617).
* Heme => Cytochrome c. Cytochrome c <=> Apocytochrome c + Heme (R02480, EC 4.4.1.17). Catalysed by cytochrome c heme-lyase: TrAFT101_010857 (36610400), TrAFT101_002871 (36611780).
* Heme => Heme O. Heme + H2O + trans,trans-Farnesyl diphosphate <=> Heme O + Diphosphate (R07411, EC 2.5.1.141). Catalysed by heme o synthase: COX10 (36617035).
* Heme O => Heme A. Heme O + H2O + 2 Acceptor <=> Heme A + 2 Reduced acceptor (R07412, EC 1.17.99.9). Catalysed by heme a synthase: TrAFT101_002579 (36607729).

## Modules complete in this genome
* Heme biosynthesis, animals and fungi, glycine => heme (M00868)
